Pathway: Ribosome biogenesis in eukaryotes - Kwoniella dejecticola
KEGG pathway kdj03008
Organism: Kwoniella dejecticola (Eukaryotes > Fungi > Basidiomycetes > Tremellomycetes)
Genes are placed on KEGG's reference pathway by orthology. The organism may not use every step.
Class: Genetic Information Processing > Translation

Genes
- I303_104782 (28967936): (RefSeq) uncharacterized protein [K01164; EC 3.1.26.5]
- I303_106700 (28972357): (RefSeq) casein kinase II subunit alpha [K03097; EC 2.7.11.1]
- I303_106286 (28970004): casein kinase II subunit beta [K03115]
- I303_108608 (28970766): casein kinase II subunit beta [K03115]
- I303_102003 (28965558): translation initiation factor 6 [K03264]
- I303_101046 (28964747): (RefSeq) uncharacterized protein [K03537; EC 3.1.26.5]
- I303_100406 (28964104): (RefSeq) uncharacterized protein [K03538; EC 3.1.26.5]
- I303_103750 (28967466): (RefSeq) uncharacterized protein [K03539; EC 3.1.26.5]
- I303_106804 (28972253): (RefSeq) uncharacterized protein [K03685; EC 3.1.26.3]
- I303_101570 (28965996): nucleolar GTP-binding protein [K06943]
- I303_105426 (28968831): (RefSeq) uncharacterized protein [K07178; EC 2.7.11.1]
- I303_107959 (28971651): (RefSeq) uncharacterized protein [K07179; EC 2.7.11.1]
- I303_100788 (28964489): 60S ribosomal export protein NMD3 [K07562]
- I303_108456 (28970918): GTP-binding nuclear protein Ran [K07936]
- I303_105983 (28969702): RNA 3'-terminal phosphate cyclase-like protein [K11108]
- I303_107288 (28970390): H/ACA ribonucleoprotein complex subunit 1 [K11128]
- I303_108347 (28971024): H/ACA ribonucleoprotein complex subunit 2 [K11129]
- I303_105185 (28969067): H/ACA ribonucleoprotein complex subunit 4 [K11131; EC 5.4.99.-]
- I303_100187 (28963888): RNA-binding protein NOB1 [K11883]
- I303_105902 (28969624): 5'-3' exoribonuclease 1 [K12618; EC 3.1.13.-]
- I303_106602 (28971839): 5'-3' exoribonuclease 2 [K12619; EC 3.1.13.-]
- I303_106202 (28969919): U4/U6 small nuclear ribonucleoprotein SNU13 [K12845]
- I303_104666 (28968052): oligoribonuclease [K13288; EC 3.1.-.-]
- I303_107271 (28970372): nuclear RNA export factor [K14284]
- I303_103184 (28966906): NTF2-related export protein 1/2 [K14285]
- I303_106099 (28969817): exportin-1 [K14290]
- I303_105453 (28968805): N-acetyltransferase 10 [K14521; EC 2.3.1.-]
- I303_104249 (28968473): ribosome assembly protein 1 [K14536; EC 3.6.5.-]
- I303_101672 (28965891): nuclear GTP-binding protein [K14537]
- I303_101295 (28965002): nuclear GTP-binding protein [K14538]
- I303_102769 (28966482): nuclear GTP-binding protein [K14538]
- I303_102845 (28966558): large subunit GTPase 1 [K14539; EC 3.6.1.-]
- I303_106960 (28970060): U3 small nucleolar RNA-associated protein 22 [K14544]
- I303_106079 (28969798): ribosomal RNA-processing protein 7 [K14545]
- I303_103931 (28967647): U3 small nucleolar RNA-associated protein 5 [K14546]
- I303_107605 (28971315): U3 small nucleolar RNA-associated protein 4 [K14548]
- I303_107751 (28971455): U3 small nucleolar RNA-associated protein 15 [K14549]
- I303_103851 (28967569): NET1-associated nuclear protein 1 (U3 small nucleolar RNA-associated protein 17) [K14552]
- I303_104026 (28967744): U3 small nucleolar RNA-associated protein 18 [K14553]
- I303_105143 (28969111): U3 small nucleolar RNA-associated protein 21 [K14554]
- I303_103078 (28966797): U3 small nucleolar RNA-associated protein 13 [K14555]
- I303_107510 (28970614): U3 small nucleolar RNA-associated protein 12 [K14556]
- I303_103414 (28967135): U3 small nucleolar RNA-associated protein 6 [K14557]
- I303_107448 (28970551): periodic tryptophan protein 2 [K14558]
- I303_101839 (28965724): U3 small nucleolar ribonucleoprotein protein IMP3 [K14560]
- I303_108245 (28971127): U3 small nucleolar ribonucleoprotein protein IMP4 [K14561]
- I303_100678 (28964381): rRNA 2'-O-methyltransferase fibrillarin [K14563; EC 2.1.1.-]
- I303_105916 (28969638): nucleolar protein 56 [K14564]
- I303_106537 (28971904): nucleolar protein 58 [K14565]
- I303_105858 (28969578): U3 small nucleolar RNA-associated protein 24 [K14566]
- I303_104008 (28967726): U3 small nucleolar RNA-associated protein 14 [K14567]
- I303_102180 (28965379): (RefSeq) uncharacterized protein [K14568; EC 2.1.1.260]
- I303_101193 (28964898): ribosome biogenesis protein BMS1 [K14569]
- I303_101695 (28965868): RNA exonuclease [K14570; EC 3.1.-.-]
- I303_103175 (28966895): RNA exonuclease [K14570; EC 3.1.-.-]
- I303_107845 (28971548): ribosome biogenesis ATPase [K14571]
- I303_102108 (28965450): midasin [K14572]
- I303_101540 (28966027): nucleolar protein 4 [K14573]
- I303_108136 (28971237): ribosome maturation protein SDO1 [K14574]
- I303_105975 (28969694): ATPase family gene 2 protein homolog A [K14575]
- I303_105380 (28968874): (RefSeq) casein kinase I isoform epsilon [K14758; EC 2.7.11.1]
- I303_102645 (28966358): (RefSeq) uncharacterized protein [K18532; EC 2.7.4.3]
